# Amino acid metabolism > biosynthesis > glutamate family > arginine and ornithine transporter

Organism: Aegilops tauschii
Source: MapMan bin assignment (PLAZA 5.0)

Genes assigned to this bin (1):
- AET4Gv20736700

Identifier: 4.1.1.3
Parent bin: Amino acid metabolism > biosynthesis > glutamate family
